Organism: Granulicella tundricola MP5ACTX9, genome GCF_000178975.2 (Acidobacteriota); 10 of 12 orthologous groups of one pathway present.

- CpaA, Flp/Tad pilus assembly peptidase CpaA/TadV (COG4960): ACIX9_RS23400 (WP_013578862.1, 182 aa)
- CpaB, Flp/Tad pilus assembly protein CpaB/RcpC (COG3745): ACIX9_RS02300 (WP_013578863.1, 291 aa)
- CpaC, Flp/Tad pilus assembly secretin CpaC/RcpA (COG4964): ACIX9_RS23405 (WP_198152137.1, 482 aa)
- CpaE, Flp/Tad pilus assembly ATPase CpaE/TadZ, contains N-terminal REC/TadZ_N domain (COG4963): ACIX9_RS02310 (WP_013578865.1, 417 aa)
- CpaF, Flp/Tad pilus assembly ATPase CpaF/TadA (COG4962): ACIX9_RS02315 (WP_013578866.1, 452 aa), ACIX9_RS15850 (WP_013581503.1, 322 aa), ACIX9_RS22130 (WP_013573117.1, 320 aa), ACIX9_RS22935 (WP_269744718.1, 304 aa)
- Flp, Flp/Tad pilus pilin protein Flp (COG3847): ACIX9_RS02290 (WP_013578861.1, 60 aa), ACIX9_RS02335 (WP_013578870.1, 60 aa), ACIX9_RS02340 (WP_013578872.1, 60 aa), ACIX9_RS12365 (WP_013580829.1, 60 aa)
- TadB, Flp/Tad pilus assembly platform protein TadB (COG4965): ACIX9_RS02320 (WP_013578867.1, 320 aa)
- TadC, Flp/Tad pilus assembly platform protein TadC (COG2064): ACIX9_RS02325 (WP_013578868.1, 302 aa)
- TadD, Flp/Tad pilus assembly pilotin TadD, contains TPR repeats (COG5010): ACIX9_RS00185 (WP_013578457.1, 1093 aa), ACIX9_RS04020 (WP_013579196.1, 414 aa), ACIX9_RS04070 (WP_013579208.1, 301 aa), ACIX9_RS09195 (WP_013580204.1, 396 aa), ACIX9_RS17555 (WP_013581838.1, 652 aa), ACIX9_RS20365 (WP_013572974.1, 600 aa), ACIX9_RS21385 (WP_013582277.1, 553 aa)
- TadE, Flp/Tad pilus assembly protein TadE/TadG (TadG includes C-terminal von Willebrand factor A (vWFA) domain) (COG4961): ACIX9_RS13970 (WP_013581140.1, 183 aa), ACIX9_RS18185 (WP_013581966.1, 159 aa), ACIX9_RS23895 (WP_013581141.1, 145 aa)
Not found in this genome: RcpB (COG6008), TadF (COG6007)

Pathway or system: Flp/Tad pili.
